Organism: Mus musculus (translated from human by orthology)

Regulation collected from pathway and interaction resources:
Signalling regulators without a cited paper, each activates [this gene product]: Egfr, Fos, Jun, Loxhd1, Nr3c1, Prkd1, Rap1a, Rapgef3, Trh [Wang]
Signalling regulators without a cited paper, each inhibits [this gene product]: Kidins220, Pkd1 [Wang]
Fos (Protein c-Fos) induces transcription of [this gene product] [GEREDB, RegNetwork, TRED, TRRUST, DoRothEA confidence A; PMID 7675173, 7791794, 7804603, 7914659, 8182549]
Jun (Transcription factor Jun) induces transcription of [this gene product] [ExTRI, GEREDB, JASPAR, RegNetwork, TRED, TRRUST, DoRothEA confidence A; PMID 7476995, 7791794]
Atf1 (Cyclic AMP-dependent transcription factor ATF-1) induces transcription of [this gene product] [RegNetwork, TRED, TRRUST, DoRothEA confidence A; PMID 7791794]
Creb1 (Cyclic AMP-responsive element-binding protein 1) induces transcription of [this gene product] [RegNetwork, TRED, TRRUST, DoRothEA confidence A; PMID 7791794]
Jund (Transcription factor JunD) induces transcription of [this gene product] [TRRUST, DoRothEA confidence D; PMID 7791794]
Nr2f2 (COUP transcription factor 2) induces transcription of [this gene product] [TRRUST, DoRothEA confidence D; PMID 21030593]
Nr3c1 (Glucocorticoid receptor) induces transcription of [this gene product] [ExTRI, GEREDB, NTNU.Curated; PMID 7476995]
Binding partners, no direction known: Ace2 [HPRD, IntAct; PMID 11815627, 10969042]; Nln [HINT, HPRD; PMID 12609826, 29183787, 7836437, 8869556]

Target: Nts
Identifier: Q9D3P9
Protein name: Neurotensin/neuromedin N